One subsystem of Bipolaris_sorokiniana_COBRApy_compatible (JorgeAEP/JorgeEspejel_MasterThesis), a genome-scale metabolic model of Bipolaris sorokiniana: 7 reactions and 11 genes.

1. pyruvate:pyruvate acetaldehydetransferase (decarboxylating);, EC 2.2.1.6
   CO2 + (S)-2-Acetolactate <=> 2 Pyruvate  (system)
   Genes: COCSADRAFT_202560 or COCSADRAFT_40517
   Note: Included by getKEGGModelForOrganism (using HMMs)

2. (2R,3S)-3-methylmalate:NAD+ oxidoreductase, EC 1.1.1.85
   NADH + CO2 + H+ + 2-Oxobutanoate <=> NAD+ + D-erythro-3-Methylmalate  (system)
   Genes: COCSADRAFT_41805
   Note: Included by getKEGGModelForOrganism (using HMMs)

3. trans-aconitate delta2-delta3-isomerase, EC 5.3.3.7
   trans-Aconitate <=> cis-Aconitate  (system)
   Genes: COCSADRAFT_84896 or COCSADRAFT_207455
   Note: Included by getKEGGModelForOrganism (using HMMs)

4. cis-aconitate carboxy-lyase, EC 4.1.1.6
   cis-Aconitate <=> CO2 + Itaconate  (system)
   Genes: COCSADRAFT_348494 or COCSADRAFT_165999
   Note: Included by getKEGGModelForOrganism (using HMMs)

5. itaconate:CoA ligase (ADP-forming), EC 6.2.1.5
   ATP + CoA + Itaconate <=> ADP + Orthophosphate + Itaconyl-CoA  (system)
   Genes: COCSADRAFT_34282
   Note: Included by getKEGGModelForOrganism (using HMMs)

6. trans-aconitate decarboxylase, EC 4.1.1.113
   trans-Aconitate <=> CO2 + Itaconate  (system)
   Genes: COCSADRAFT_37729
   Note: Included by getKEGGModelForOrganism (using HMMs)

7. R11750
   Itaconate <=> 2-Hydroxyparaconate  (system)
   Genes: COCSADRAFT_214700 or COCSADRAFT_148767
   Note: Included by getKEGGModelForOrganism (using HMMs)

Subsystem: C5-Branched dibasic acid metabolism